MapMan bin: Plant organogenesis > leaf formation
Species: Solanum tuberosum
Database: MapMan bin assignment (Mercator4 v7, UniTato)
Identifier: 29.1
Parent bin: Plant organogenesis
Child terms with annotated genes: Plant organogenesis > leaf formation > stomata (34); Plant organogenesis > leaf formation > adaxial polarity (13); Plant organogenesis > leaf formation > abaxial polarity (12)

Plant organogenesis > leaf formation > stomata (34):
Soltu.DM.03G018120 Soltu.DM.04G001010 Soltu.DM.02G024320 Soltu.DM.09G028830 Soltu.DM.12G004590 Soltu.DM.10G003470 PGSC0003DMG400020111 Soltu.DM.06G029350 Soltu.DM.03G016170 Soltu.DM.12G024420 Soltu.DM.05G006220 Soltu.DM.12G025490 Soltu.DM.12G010960 Soltu.DM.11G002690 Soltu.DM.03G022880 Soltu.DM.03G030560 Soltu.DM.02G012530 Soltu.DM.03G028910 Soltu.DM.06G025260 Soltu.DM.06G024810 Soltu.DM.06G034120 Soltu.DM.06G023730 Soltu.DM.03G032550 Soltu.DM.09G022670 Soltu.DM.08G012010
Soltu.DM.11G024770 Soltu.DM.09G016430 Soltu.DM.09G018920 Soltu.DM.05G023840 Soltu.DM.04G004510 Soltu.DM.01G006350 Soltu.DM.08G027980 Soltu.DM.01G024030 Sotub04g025420

Plant organogenesis > leaf formation > adaxial polarity (13):
Soltu.DM.08G000760, Soltu.DM.06G018130, Soltu.DM.11G003800, Soltu.DM.08G014820, Soltu.DM.02G003130, Soltu.DM.01G031130, Soltu.DM.03G035640, Soltu.DM.11G023000, Soltu.DM.08G024310, Soltu.DM.09G002130, Soltu.DM.02G012860, Soltu.DM.12G010270, Soltu.DM.03G011080

Plant organogenesis > leaf formation > abaxial polarity (12):
Soltu.DM.01G031660, Soltu.DM.02G016930, Soltu.DM.04G034570, Soltu.DM.05G020820, Soltu.DM.06G018850, Soltu.DM.07G003610, Soltu.DM.08G003720, Soltu.DM.08G022200, Soltu.DM.08G025380, Soltu.DM.11G001260, Soltu.DM.11G022570, Soltu.DM.12G026680
